Organism: Chromohalobacter beijerinckii. Proteins placed by automatic annotation (unreviewed entries).

Member: enoyl-[acyl-carrier-protein] reductase (NADH) (EC 1.3.1.9); trans-2-enoyl-CoA reductase (NAD(+)) (EC 1.3.1.44). Genes: fabV (BTW10_04185, A0A1Q8TG61)
  a 2,3-saturated acyl-[ACP] + NAD(+) = a (2E)-enoyl-[ACP] + NADH + H(+) [RHEA:10240]
  a 2,3-saturated acyl-CoA + NAD(+) = a (2E)-enoyl-CoA + NADH + H(+) [RHEA:18177]
Member: 3-hydroxyacyl-[acyl-carrier-protein] dehydratase (EC 4.2.1.59); trans-2-decenoyl-[acyl-carrier-protein] isomerase (EC 5.3.3.14). Genes: fabA (BTW10_10610, A0A1Q8TC36)
  a (3R)-hydroxyacyl-[ACP] = a (2E)-enoyl-[ACP] + H2O [RHEA:13097]
  (3R)-hydroxydecanoyl-[ACP] = (2E)-decenoyl-[ACP] + H2O [RHEA:41860]
  (2E)-decenoyl-[ACP] = (3Z)-decenoyl-[ACP] [RHEA:23568]
Member: 3-oxoacyl-[acyl-carrier-protein] reductase (EC 1.1.1.100). Genes: fabG (BTW10_01795, A0A1Q8TH33)
  a (3R)-hydroxyacyl-[ACP] + NADP(+) = a 3-oxoacyl-[ACP] + NADPH + H(+) [RHEA:17397]
Member: beta-ketoacyl-[acyl-carrier-protein] synthase I (EC 2.3.1.41). Genes: BTW10_10615 (A0A1Q8TC53)
  a fatty acyl-[ACP] + malonyl-[ACP] + H(+) = a 3-oxoacyl-[ACP] + holo-[ACP] + CO2 [RHEA:22836]
  (3Z)-decenoyl-[ACP] + malonyl-[ACP] + H(+) = 3-oxo-(5Z)-dodecenoyl-[ACP] + holo-[ACP] + CO2 [RHEA:54940]
Member: beta-ketoacyl-[acyl-carrier-protein] synthase I (EC 2.3.1.41); beta-ketoacyl-[acyl-carrier-protein] synthase II (EC 2.3.1.179). Genes: BTW10_04670 (A0A1Q8TGD1), BTW10_01805 (A0A1Q8TH17)
  a fatty acyl-[ACP] + malonyl-[ACP] + H(+) = a 3-oxoacyl-[ACP] + holo-[ACP] + CO2 [RHEA:22836]
  (9Z)-hexadecenoyl-[ACP] + malonyl-[ACP] + H(+) = 3-oxo-(11Z)-octadecenoyl-[ACP] + holo-[ACP] + CO2 [RHEA:55040]
Other members. Genes: BTW10_13670 (A0A1Q8TAQ2), BTW10_03660 (A0A1Q8TFW4), acpP (BTW10_01800, A0A1Q8TH13)

Pathway: fatty acid biosynthesis (lipid metabolism) in Chromohalobacter beijerinckii.
